Glycerol degradation via glycerol kinase pathway in Sphaerochaeta pleomorpha str. Grapes

Class: Polyol metabolism. Proteins placed by automatic annotation (unreviewed entries).

Sub-pathway: sn-glycerol 3-phosphate from glycerol
Step 1 of 1: glycerol kinase (EC 2.7.1.30). Genes: glpK (SpiGrapes_2500, G8QU14)
  glycerol + ATP = sn-glycerol 3-phosphate + ADP + H(+) [RHEA:21644]
